Energy Metabolism in Amantichitinum ursilacus IGB 41
Subsystem of EMBL GEMs Amantichitinum ursilacus IGB 41, a genome-scale metabolic model of Amantichitinum ursilacus IGB 41. It holds 4 reactions and 3 genes.
The model file names no subsystems; reactions are grouped by the subsystem or pathway that their identifiers have in BiGG, VMH, KEGG or MetaCyc, so a group may be only a fragment of its pathway.

1. Quinon:iron(III) oxidoreductase
   2 Fe3+ [extracellular space] + Ubiquinol [cytosol] → 2 Fe2+ [extracellular space] + 2 H+ [extracellular space] + Ubiquinone [cytosol]

2. NADH dehydrogenase
   3 H+ [cytosol] + Nicotinamide adenine dinucleotide - reduced [cytosol] + Ubiquinone [cytosol] → Nicotinamide adenine dinucleotide [cytosol] + 2 H+ [extracellular space] + Ubiquinol [cytosol]
   Genes: WP_053936338.1 or WP_053938654.1

3. Cytochrome b Cytochrome c electron transfer
   Ferrocytochrome c C42H53FeN8O6S2 + Ferricytochrome c ⇌ Ferricytochrome b + Ferrocytochrome C  (cytosol)
   Genes: WP_053938112.1

4. Cytochrome b Menaquinone oxidoreductase
   Menaquinol 8 [cytosol] + 2 Ferricytochrome b [cytosol] → Menaquinone 8 [cytosol] + 2 H+ [periplasm] + 2 Ferrocytochrome c C42H53FeN8O6S2 [cytosol]